Pathway: Valine, leucine and isoleucine biosynthesis - Daphnia pulicaria
KEGG pathway dpz00290
Organism: Daphnia pulicaria (Eukaryotes > Animals > other Arthropods > Crustaceans)
Projected from a reference pathway through KEGG orthologs, so not all of it need apply to this organism.
Class: Metabolism > Amino acid metabolism

Reactions
3-Methyl-2-oxobutanoic acid => L-Valine. L-Valine + 2-Oxoglutarate <=> 3-Methyl-2-oxobutanoic acid + L-Glutamate (R01214, EC 2.6.1.42). Catalysed by branched-chain amino acid aminotransferase: 124351089.
(S)-3-Methyl-2-oxopentanoic acid => L-Isoleucine. L-Isoleucine + 2-Oxoglutarate <=> (S)-3-Methyl-2-oxopentanoic acid + L-Glutamate (R02199, EC 2.6.1.42). Catalysed by branched-chain amino acid aminotransferase: 124351089.
L-Threonine => 2-Oxobutanoate. L-Threonine <=> 2-Oxobutanoate + Ammonia (R00996, EC 4.3.1.19). Catalysed by threonine dehydratase: 124314859.
L-Leucine <=> 4-Methyl-2-oxopentanoate. L-Leucine + 2-Oxoglutarate <=> 4-Methyl-2-oxopentanoate + L-Glutamate (R01090, EC 2.6.1.42). Catalysed by branched-chain amino acid aminotransferase: 124351089.
